Amino acid metabolism > biosynthesis > aspartate family > aspartate-derived amino acids > methionine
Brassica rapa, MapMan bin assignment (PLAZA 5.0)

Identifier: 4.1.2.2.6
Parent bin: Amino acid metabolism > biosynthesis > aspartate family > aspartate-derived amino acids
Child terms with annotated genes: Amino acid metabolism > biosynthesis > aspartate family > aspartate-derived amino acids > methionine > transsulfuration pathway (5); Amino acid metabolism > biosynthesis > aspartate family > aspartate-derived amino acids > methionine > L-homocysteine S-methyltransferase activities (6); Amino acid metabolism > biosynthesis > aspartate family > aspartate-derived amino acids > methionine > S-methylmethionine cycle (5); Amino acid metabolism > biosynthesis > aspartate family > aspartate-derived amino acids > methionine > salvage pathway (9)

Amino acid metabolism > biosynthesis > aspartate family > aspartate-derived amino acids > methionine > transsulfuration pathway (5):
- BraA03t12438Z
- BraA04t16056Z
- BraA05t23173Z
- BraA09t40447Z
- BraA10t44420Z

Amino acid metabolism > biosynthesis > aspartate family > aspartate-derived amino acids > methionine > L-homocysteine S-methyltransferase activities (6):
BraA03t12518Z BraA10t44217Z BraA03t10182Z BraA02t05417Z BraA10t43984Z BraA03t10350Z

Amino acid metabolism > biosynthesis > aspartate family > aspartate-derived amino acids > methionine > S-methylmethionine cycle (5):
- BraA02t06347Z
- BraA04t15736Z
- BraA05t21485Z
- BraA06t27154Z
- BraA09t40913Z

Amino acid metabolism > biosynthesis > aspartate family > aspartate-derived amino acids > methionine > salvage pathway (9):
- BraA01t02210Z
- BraA02t06142Z
- BraA02t07840Z
- BraA06t23583Z
- BraA07t28433Z
- BraA08t33620Z
- BraA08t34357Z
- BraA09t37664Z
- BraA10t43217Z
